Na+-translocating Fd:NADH oxidoreductase in Veillonella parvula DSM 2008

Genome GCF_000024945.1 (Negativicutes); 1 of 6 orthologous groups present.

- RnfC, Na+-translocating ferredoxin:NAD+ oxidoreductase  RNF, RnfC subunit (COG4656; EC 7.2.1.2): VPAR_RS09560 (WP_004696472.1, 54 aa)
Not found in this genome: RnfA (COG4657), RnfB (COG2878), RnfD (COG4658), RnfE (COG4660), RnfG (COG4659)
